Organism: Stylophora pistillata. Proteins placed by automatic annotation (unreviewed entries).

Other members. Genes: ADK1 (AWC38_SpisGene17726, A0A2B4RNL8)

Pathway: AMP biosynthesis via salvage pathway (purine metabolism) in Stylophora pistillata.
